EMBL GEMs Lactobacillus paucivorans DSM 22467: Membrane bioenergetics
Organism: Lactobacillus paucivorans DSM 22467
3 reactions and 4 genes.
The model file names no subsystems; reactions are grouped by the subsystem or pathway that their identifiers have in BiGG, VMH, KEGG or MetaCyc, so a group may be only a fragment of its pathway.

- FMN + H+ + NADPH => NADP+ + Flavin mononucleotide reduced in the cytosol. FMN reductase  NADPH dependent, encoded by WP_057878954.1.
- 2 H+ [cytosol] + 0.5 O2 [cytosol] + Menaquinol 7 [cytosol] => H2O [cytosol] + 2 H+ [extracellular space] + Menaquinone 7 [cytosol]. Menaquinol oxidase  71 protons, encoded by WP_057879226.1 and WP_057879227.1.
- H+ + NADH + Menaquinone 7 => NAD+ + Menaquinol 7 in the cytosol. NADH dehydrogenase  Menaquinone 7  no proton, encoded by WP_057877774.1.

Genes: WP_057879226.1, WP_057879227.1, WP_057878954.1, WP_057877774.1